Organism: Obba rivulosa. Proteins placed by automatic annotation (unreviewed entries).

Member: ribonucleoside-diphosphate reductase (EC 1.17.4.1). Genes: OBBRIDRAFT_791098 (A0A8E2DMD9)
  a 2'-deoxyribonucleoside 5'-diphosphate + [thioredoxin]-disulfide + H2O = a ribonucleoside 5'-diphosphate + [thioredoxin]-dithiol [RHEA:23252]

Pathway: DNA replication (genetic information processing) in Obba rivulosa.
